Chorismate biosynthesis in Antarcticibacterium arcticum

Class: Metabolic intermediate biosynthesis. Proteins placed by automatic annotation (unreviewed entries).

Sub-pathway: chorismate from D-erythrose 4-phosphate and phosphoenolpyruvate
Step 3 of 7: 3-dehydroquinate dehydratase (EC 4.2.1.10). Genes: aroQ (FK178_03205, A0A5B8YFS6)
  3-dehydroquinate = 3-dehydroshikimate + H2O [RHEA:21096]
Step 5 of 7: shikimate kinase (EC 2.7.1.71). Genes: aroK (FK178_00730, A0A5B8YGV3)
  shikimate + ATP = 3-phosphoshikimate + ADP + H(+) [RHEA:13121]
Step 6 of 7: 3-phosphoshikimate 1-carboxyvinyltransferase (EC 2.5.1.19). Genes: aroA (FK178_09255, A0A5B8YPS8)
  3-phosphoshikimate + phosphoenolpyruvate = 5-O-(1-carboxyvinyl)-3-phosphoshikimate + phosphate [RHEA:21256]
Step 7 of 7: chorismate synthase (EC 4.2.3.5). Genes: aroC (FK178_04185, A0A5B8YQR0)
  5-O-(1-carboxyvinyl)-3-phosphoshikimate = chorismate + phosphate [RHEA:21020]
